A KEGG organism pathway
Organism: Sulfobacillus thermotolerans (Prokaryotes > Bacteria > Clostridia > Sulfobacillus)
Projected from a reference pathway through KEGG orthologs, so not all of it need apply to this organism.

[Reaction sequence 1]
1. Chorismate => Anthranilate. Chorismate + Ammonia <=> Anthranilate + Pyruvate + H2O (R00985, EC 4.1.3.27). Catalysed by anthranilate synthase component I: BXT84_11460; anthranilate synthase component II: BXT84_11465. Alternatively: Chorismate + L-Glutamine <=> Anthranilate + Pyruvate + L-Glutamate (R00986, EC 4.1.3.27). Catalysed by anthranilate synthase component I: BXT84_11460; anthranilate synthase component II: BXT84_11465.
2. Anthranilate <=> N-(5-Phospho-D-ribosyl)anthranilate. N-(5-Phospho-D-ribosyl)anthranilate + Diphosphate <=> Anthranilate + 5-Phospho-alpha-D-ribose 1-diphosphate (R01073, EC 2.4.2.18). Catalysed by anthranilate phosphoribosyltransferase: BXT84_11470.
3. N-(5-Phospho-D-ribosyl)anthranilate <=> 1-(2-Carboxyphenylamino)-1-deoxy-D-ribulose 5-phosphate (R03509, EC 5.3.1.24). Catalysed by phosphoribosylanthranilate isomerase: BXT84_11480.
4. 1-(2-Carboxyphenylamino)-1-deoxy-D-ribulose 5-phosphate <=> Indoleglycerol phosphate. 1-(2-Carboxyphenylamino)-1-deoxy-D-ribulose 5-phosphate <=> Indoleglycerol phosphate + CO2 + H2O (R03508, EC 4.1.1.48). Catalysed by indole-3-glycerol phosphate synthase: BXT84_11475.
5. Indoleglycerol phosphate <=> L-Tryptophan. L-Serine + Indoleglycerol phosphate <=> L-Tryptophan + D-Glyceraldehyde 3-phosphate + H2O (R02722, EC 4.2.1.20). Catalysed by tryptophan synthase alpha chain: BXT84_11490; tryptophan synthase beta chain: BXT84_11485.

[Reaction sequence 2 (genes listed for only part of it)]
1. Phosphoenolpyruvate + D-Erythrose 4-phosphate => 2-Dehydro-3-deoxy-D-arabino-heptonate 7-phosphate. Phosphoenolpyruvate + D-Erythrose 4-phosphate + H2O <=> 2-Dehydro-3-deoxy-D-arabino-heptonate 7-phosphate + Orthophosphate (R01826, EC 2.5.1.54). Catalysed by 3-deoxy-7-phosphoheptulonate synthase: BXT84_11495.
2. 2-Dehydro-3-deoxy-D-arabino-heptonate 7-phosphate => 3-Dehydroquinate. 2-Dehydro-3-deoxy-D-arabino-heptonate 7-phosphate <=> 3-Dehydroquinate + Orthophosphate (R03083, EC 4.2.3.4). Catalysed by 3-dehydroquinate synthase: BXT84_05735.
3. 3-Dehydroquinate <=> 3-Dehydroshikimate. 3-Dehydroquinate <=> 3-Dehydroshikimate + H2O (R03084, EC 4.2.1.10). Catalysed by 3-dehydroquinate dehydratase II: BXT84_05765.
4. 3-Dehydroshikimate <=> Shikimate. Reaction R02413. No gene is listed for this step.
5. Shikimate => Shikimate 3-phosphate. ATP + Shikimate <=> ADP + Shikimate 3-phosphate (R02412, EC 2.7.1.71). Catalysed by shikimate kinase: BXT84_05730.
6. Shikimate 3-phosphate <=> 5-O-(1-Carboxyvinyl)-3-phosphoshikimate. Phosphoenolpyruvate + Shikimate 3-phosphate <=> Orthophosphate + 5-O-(1-Carboxyvinyl)-3-phosphoshikimate (R03460, EC 2.5.1.19). Catalysed by 3-phosphoshikimate 1-carboxyvinyltransferase: BXT84_11505.
7. 5-O-(1-Carboxyvinyl)-3-phosphoshikimate => Chorismate. 5-O-(1-Carboxyvinyl)-3-phosphoshikimate <=> Chorismate + Orthophosphate (R01714, EC 4.2.3.5). Catalysed by chorismate synthase: BXT84_05725.

[Reaction sequence 3]
1. Chorismate <=> Prephenate (R01715, EC 5.4.99.5). Catalysed by chorismate mutase: BXT84_06590.
2. Prephenate => Phenylpyruvate. Prephenate <=> Phenylpyruvate + H2O + CO2 (R01373, EC 4.2.1.51). Catalysed by prephenate dehydratase: BXT84_09790.
3. Phenylpyruvate <=> L-Phenylalanine. L-Phenylalanine + 2-Oxoglutarate <=> Phenylpyruvate + L-Glutamate (R00694, EC 2.6.1.1, 2.6.1.9). Catalysed by aspartate aminotransferase: BXT84_11220; histidinol-phosphate aminotransferase: BXT84_04390, BXT84_10415.

[Reaction sequence 4]
1. Chorismate <=> Prephenate. Reaction R01715 (BXT84_06590), as in step 1 of reaction sequence 3.
2. Prephenate <=> 3-(4-Hydroxyphenyl)pyruvate. Prephenate + NAD+ <=> 3-(4-Hydroxyphenyl)pyruvate + CO2 + NADH + H+ (R01728, EC 1.3.1.12). Catalysed by prephenate dehydrogenase: BXT84_11500.
3. 3-(4-Hydroxyphenyl)pyruvate <=> L-Tyrosine. L-Tyrosine + 2-Oxoglutarate <=> 3-(4-Hydroxyphenyl)pyruvate + L-Glutamate (R00734, EC 2.6.1.1, 2.6.1.9). Catalysed by aspartate aminotransferase: BXT84_11220; histidinol-phosphate aminotransferase: BXT84_04390, BXT84_10415.

[Further reactions]
  L-Arogenate => L-Phenylalanine. L-Arogenate <=> L-Phenylalanine + H2O + CO2 (R00691, EC 4.2.1.51). Catalysed by prephenate dehydratase: BXT84_09790.
  Indoleglycerol phosphate <=> Indole. Indoleglycerol phosphate <=> Indole + D-Glyceraldehyde 3-phosphate (R02340, EC 4.2.1.20). Catalysed by tryptophan synthase alpha chain: BXT84_11490; tryptophan synthase beta chain: BXT84_11485.
  Indole => L-Tryptophan. L-Serine + Indole <=> L-Tryptophan + H2O (R00674, EC 4.2.1.20). Catalysed by tryptophan synthase alpha chain: BXT84_11490; tryptophan synthase beta chain: BXT84_11485.

Name of this pathway: Phenylalanine, tyrosine and tryptophan biosynthesis - Sulfobacillus thermotolerans
KEGG pathway sthr00400
Class: Metabolism > Amino acid metabolism

[Modules complete in this genome]
  Tryptophan biosynthesis, chorismate => tryptophan (M00023)
